Organism: Glycine max
Source: MapMan bin assignment (MapMan store resource 533)

Genes assigned to this bin (88):
- CRK89 (cysteine-rich receptor-like protein kinase)
- CRK31 (cysteine-rich receptor-like protein kinase)
- CRK27 (cysteine-rich receptor-like protein kinase)
- CRK39 (cysteine-rich receptor-like protein kinase)
- CRK2 (cysteine-rich receptor-like protein kinase 2)
- CRK8 (cysteine-rich receptor-like protein kinase)
- glyma.20g137200
- CRK11 (cysteine-rich receptor-like protein kinase)
- CRK79 (cysteine-rich receptor-like protein kinase)
- CRK85 (cysteine-rich receptor-like protein kinase)
- CRK15 (cysteine-rich receptor-like protein kinase)
- CRK9 (cysteine-rich receptor-like protein kinase)
- CRK48 (cysteine-rich receptor-like protein kinase)
- CRK70 (cysteine-rich receptor-like protein kinase)
- CRK47 (cysteine-rich receptor-like protein kinase)
- CRK49 (cysteine-rich receptor-like protein kinase)
- CRK35 (cysteine-rich receptor-like protein kinase)
- CRK53 (cysteine-rich receptor-like protein kinase)
- CRK13 (cysteine-rich receptor-like protein kinase)
- CRK46 (cysteine-rich receptor-like protein kinase)
- CRK20 (cysteine-rich receptor-like protein kinase)
- CRK82 (cysteine-rich receptor-like protein kinase)
- CRK54 (cysteine-rich receptor-like protein kinase)
- CRK12 (cysteine-rich receptor-like protein kinase)
- CRK84 (cysteine-rich receptor-like protein kinase)
- CRK45 (cysteine-rich receptor-like protein kinase)
- CRK56 (cysteine-rich receptor-like protein kinase)
- CRK86 (cysteine-rich receptor-like protein kinase)
- CRK90 (cysteine-rich receptor-like protein kinase)
- CRK59 (cysteine-rich receptor-like protein kinase)
- glyma.06g312000
- CRK7 (cysteine-rich receptor-like protein kinase)
- CRK71 (cysteine-rich receptor-like protein kinase)
- CRK16 (cysteine-rich receptor-like protein kinase)
- CRK88 (cysteine-rich receptor-like protein kinase)
- CRK24 (cysteine-rich receptor-like protein kinase)
- CRK44 (cysteine-rich receptor-like protein kinase)
- CRK55 (cysteine-rich receptor-like protein kinase)
- CRK74 (cysteine-rich receptor-like protein kinase)
- CRK69 (cysteine-rich receptor-like protein kinase)
- CRK23 (cysteine-rich receptor-like protein kinase)
- glyma.11g206900
- CRK14 (cysteine-rich receptor-like protein kinase)
- CRK30 (cysteine-rich receptor-like protein kinase)
- CRK64 (cysteine-rich receptor-like protein kinase)
- CRK57 (cysteine-rich receptor-like protein kinase)
- glyma.11g205400
- CRK26 (cysteine-rich receptor-like protein kinase)
- CRK42 (cysteine-rich receptor-like protein kinase)
- CRK65 (cysteine-rich receptor-like protein kinase)
- CRK29 (cysteine-rich receptor-like protein kinase)
- CRK36 (cysteine-rich receptor-like protein kinase)
- CRK83 (cysteine-rich receptor-like protein kinase 25)
- glyma.10g253800
- CRK67 (cysteine-rich receptor-like protein kinase)
- LOC112997608 (cysteine-rich receptor-like protein kinase 2)
- CRK4 (cysteine-rich receptor-like protein kinase)
- CRK77 (cysteine-rich receptor-like protein kinase)
- CRK3 (cysteine-rich receptor-like protein kinase)
- LOC113000773 (putative receptor-like protein kinase At4g00960)
- CRK51 (cysteine-rich receptor-like protein kinase)
- CRK41 (cysteine-rich receptor-like protein kinase)
- CRK60 (cysteine-rich receptor-like protein kinase)
- glyma.11g002800
- CRK40 (cysteine-rich receptor-like protein kinase)
- CRK75 (cysteine-rich receptor-like protein kinase)
- CRK43 (cysteine-rich receptor-like protein kinase)
- CRK58 (cysteine-rich receptor-like protein kinase)
- CRK6 (cysteine-rich receptor-like protein kinase)
- CRK37 (cysteine-rich receptor-like protein kinase)
- CRK5 (cysteine-rich receptor-like protein kinase)
- CRK18 (cysteine-rich receptor-like protein kinase)
- CRK61 (cysteine-rich receptor-like protein kinase)
- CRK1 (cysteine-rich receptor-like protein kinase)
- CRK34 (cysteine-rich receptor-like protein kinase)
- CRK91 (cysteine-rich receptor-like protein kinase)
- CRK72 (cysteine-rich receptor-like protein kinase)
- CRK50 (cysteine-rich receptor-like protein kinase)
- CRK68 (cysteine-rich receptor-like protein kinase)
- CRK87 (cysteine-rich receptor-like protein kinase)
- CRK28 (cysteine-rich receptor-like protein kinase)
- CRK19 (cysteine-rich receptor-like protein kinase)
- CRK76 (cysteine-rich receptor-like protein kinase)
- CRK73 (cysteine-rich receptor-like protein kinase)
- glyma.18g237900
- CRK21 (cysteine-rich receptor-like protein kinase)
- CRK81 (cysteine-rich receptor-like protein kinase)
- CRK63 (cysteine-rich receptor-like protein kinase)

MapMan bin: Protein modification > phosphorylation > TKL protein kinase superfamily > protein kinase (DUF26)
Identifier: 18.4.1.17
Parent bin: Protein modification > phosphorylation > TKL protein kinase superfamily
